# Cell adhesion molecules - Caloenas nicobarica (Nicobar pigeon)
KEGG pathway cnic04514
Organism: Caloenas nicobarica (Nicobar pigeon) (Eukaryotes > Animals > Birds > other Neoaves)
Projected from a reference pathway through KEGG orthologs, so not all of it need apply to this organism.
Only part of this genome's gene assignments is listed here.
Class: Environmental Information Processing > Signaling molecules and interaction

Interactions and regulation (reference wiring, genes placed by orthology)
  Key: -> activation, -| inhibition, => induced expression, =| repressed expression, --- binding, -+- dissociation, ..> indirect effect, -/- lost interaction, ... state change.
  CD58 -> CD2
  CLDN12 group (CLDN12, CLDN20, CLDN23, CLDN34, CLDN1, CLDN11, CLDN18, CLDN16, CLDN2, CLDN5, CLDN4, CLDN19, CLDN10, CLDN25, CLDN14, 135988527 [CLDN], 135991578 [CLDN], 135995503 [CLDN], 135995659 [CLDN], 135997531 [CLDN], 135999364 [CLDN], 136001954 [CLDN]) --- CLDN12 group
  OCLN --- OCLN
  F11R --- F11R; the complex of ITGB2 + 136001203 [ITGAL]
  NECTIN3 --- NECTIN1
  135992503 [CD80] -> CD28; CTLA4; CD274
  136003147 [CD86] -> CD28; CTLA4
  VSIR -> IGSF11
  CD274 -> 135992503 [CD80]
  136000842 [MHC1] -> CD8A/CD8B
  F11R --- JAM2; JAM3
  JAM3 --- JAM2; JAM3
  JAM2 --- JAM2; JAM3
  135998801 [ESAM] --- 135998801 [ESAM]
  CDH5 --- CDH5
  JAM3 --- ITGB2
  CDH2 -> CDH2
  L1CAM --- NCAM2/NCAM1; L1CAM
  NCAM2/NCAM1 --- NCAM2/NCAM1
  CADM1 --- CADM1
  NEGR1 --- NEGR1
  NFASC --- the complex of CNTNAP1 + CNTN1
  NECTIN1 -> NECTIN1
  135991838 [CDH1] -> 135991838 [CDH1]
  CD274 -> PDCD1
  CD40 --- CD40LG
  PECAM1 --- PECAM1
  CD99/CD99L2 --- CD99/CD99L2
  the complex of ITGA9 + ITGB1 -> VCAM1
  VCAM1 --- the complex of ITGB7 + ITGA4
  JAM2 --- the complex of ITGB1 + ITGA4
  the complex of ITGB1 + ITGA4 -> VCAM1
  LRRC4C -> NTNG1
  LRRC4B -> PTPRF
  MPZ --- MPZ
  MAG --- MAG
  135991838 [CDH1] --- 135991838 [CDH1]
  CDH2 --- CDH2
  136002423 [PDCD1LG2] -> PDCD1
  ALCAM --- CD6
  CD40LG -> CD40
  CD28 -> 135992503 [CD80]
  CD58 --- CD2
  JAM3 --- ITGB2
  SELE --- GLG1
  MADCAM1 --- the complex of ITGB7 + ITGA4
  NRXN1 group (NRXN1, NRXN3, 136002786 [NRXN], 136002805 [NRXN]) -> NLGN4X group (NLGN4X, NLGN1, NLGN3, 135999886 [NLGN], 136002669 [NLGN])
  PTPRS --- SLITRK1/SLITRK2/SLITRK6
  PTPRD --- SLITRK3
  PECAM1 -> PECAM1
  CNTN1 -> NRCAM
  NCAM2/NCAM1 -> NCAM2/NCAM1
  136000184 [CADM3] --- 136000184 [CADM3]
  PTPRM --- PTPRM
  NFASC --- the complex of CNTNAP1 + CNTN1
  135991909 [CDH3] --- 135991909 [CDH3]
  JAML --- CXADR
  L1CAM -> L1CAM
  CDH4 -> CDH4
  CDH15 --- CDH15

Genes
  CD40 (135994765): tumor necrosis factor receptor superfamily member 5 [K03160]
  CD40LG (135993570): tumor necrosis factor ligand superfamily member 5 [K03161]
  135992503: CD80 antigen [K05412]
  136003147: CD86 antigen [K05413]
  135991838: cadherin 1, type 1, E-cadherin [K05689]
  PTPRM (135986157): receptor-type tyrosine-protein phosphatase mu [K05693; EC 3.1.3.48]
  PTPRF (136002544): receptor-type tyrosine-protein phosphatase F [K05695; EC 3.1.3.48]
  136001203: integrin alpha L [K05718]
  ITGB1 (135984791): integrin beta 1 [K05719]
  NECTIN1 (135998897): poliovirus receptor-related protein 1 [K06081]
  CLDN12 (135985305): claudin [K06087]
  CLDN20 (135987687): claudin [K06087]
  135988527: claudin [K06087]
  CLDN23 (135988690): claudin [K06087]
  CLDN34 (135991317): claudin [K06087]
  CLDN1 (135991372): claudin [K06087]
  135991578: claudin [K06087]
  CLDN11 (135991583): claudin [K06087]
  CLDN18 (135991629): claudin [K06087]
  CLDN16 (135991635): claudin [K06087]
  CLDN2 (135993582): claudin [K06087]
  CLDN5 (135995414): claudin [K06087]
  135995503: claudin [K06087]
  CLDN4 (135995504): claudin [K06087]
  135995659: claudin [K06087]
  CLDN19 (135997425): claudin [K06087]
  135997531: claudin [K06087]
  CLDN10 (135998142): claudin [K06087]
  CLDN25 (135998806): claudin [K06087]
  135999364: claudin [K06087]
  136001954: claudin [K06087]
  CLDN14 (136002014): claudin [K06087]
  OCLN (135999152): occludin [K06088]
  F11R (136000236): junctional adhesion molecule 1 [K06089]
  SDC1 (135987057): syndecan 1 [K06257]
  CD2 (136003024): T-cell surface glycoprotein CD2 [K06449]
  135997871: T-cell surface glycoprotein CD4 [K06454]
  CD6 (135989837): T-cell surface glycoprotein CD6 [K06456]
  CD8A (135988423): T-cell surface glycoprotein CD8 alpha chain [K06458]
  CD8B (135988618): T-cell surface glycoprotein CD8 beta chain [K06459]
  ITGB2 (135990142): integrin beta 2 [K06464]
  CD28 (135990477): CD28 antigen [K06470]
  PECAM1 (135996311): platelet/endothelial cell adhesion molecule [K06471]
  CD34 (135997204): CD34 antigen [K06474]
  PTPRC (136001822): receptor-type tyrosine-protein phosphatase C [K06478; EC 3.1.3.48]
  ITGA4 (135990119): integrin alpha 4 [K06483]
  ITGA6 (135990022): integrin alpha 6 [K06485]
  ITGAV (135990118): integrin alpha V [K06487]
  NCAM2 (135992384): neural cell adhesion molecule [K06491]
  NCAM1 (135998746): neural cell adhesion molecule [K06491]
  CD58 (135984443): CD58 antigen [K06492]
  SELE (135996832): selectin, endothelial cell [K06494]
  135996746: selectin, platelet [K06496]
  CD99 (135984503): CD99 antigen [K06520]
  CD99L2 (135993590): CD99 antigen [K06520]
  VCAM1 (136002356): vascular cell adhesion molecule 1 [K06527]
  CDH5 (135992125): cadherin 5, type 2, VE-cadherin [K06533]
  CTLA4 (135990481): cytotoxic T-lymphocyte-associated protein 4 [K06538]
  ALCAM (135991581): activated leukocyte cell adhesion molecule [K06547]
  SIGLEC1 (135988096): sialoadhesin [K06548]
  L1CAM (135999775): L1 cell adhesion molecule [K06550]
  ITGA8 (135985439): integrin alpha 8 [K06584]
  ITGA9 (135985848): integrin alpha 9 [K06585]
  ITGB7 (136000400): integrin beta 7 [K06590]
  ITGB8 (135985589): integrin beta 8 [K06591]
  NECTIN3 (135996968): poliovirus receptor-related protein 3 [K06592]
  136002423: programmed cell death 1 ligand 2 [K06708]
  135990495: inducible T-cell co-stimulator [K06713]
  JAM2 (135996817): junctional adhesion molecule 2 [K06735]
  CDH2 (135984781): cadherin 2, type 1, N-cadherin [K06736]
  PDCD1 (135991677): programmed cell death protein 1 [K06744]
  CD274 (136001999): programmed cell death 1 ligand 1 [K06745]
  CD276 (135992523): immune costimulatory protein B7-H3 [K06746]
  VTCN1 (135984515): immune costimulatory protein B7-H4 [K06747]
  136000842: MHC class I antigen [K06751]
  NRCAM (136003144): neuronal cell adhesion molecule [K06756]
  NFASC (135997117): neurofascin [K06757]
  CNTN1 (135989144): contactin 1 [K06759]
  NEO1 (135992517): neogenin [K06766]
  MPZ (136000211): myelin protein zero [K06770]
  MAG (136000706): myelin associated glycoprotein [K06771]
  NEGR1 (136001726): neuronal growth regulator 1 [K06775]
  PTPRD (136002556): receptor-type tyrosine-protein phosphatase delta [K06777; EC 3.1.3.48]
  PTPRS (135999007): receptor-type tyrosine-protein phosphatase S [K06778; EC 3.1.3.48]
  MADCAM1 (135999272): mucosal vascular addressin cell adhesion molecule 1 [K06779]
  136000184: cell adhesion molecule 3 [K06780]
  CADM1 (135998902): cell adhesion molecule 1 [K06781]
  JAM3 (135998800): junctional adhesion molecule 3 [K06785]
  135998801: endothelial cell adhesion molecule [K06787]
  CXADR (135998552): coxsackievirus and adenovirus receptor [K06788]
  IGSF11 (136001218): immunoglobulin superfamily, member 11 [K06791]
  VCAN (136001625): versican core protein [K06793]
  135991909: cadherin 3, type 1, P-cadherin [K06796]
  CDH4 (135994740): cadherin 4, type 1, R-cadherin [K06797]
  CDH15 (135991835): cadherin 15, M-cadherin [K06809]
  GLG1 (135991827): Golgi apparatus protein 1 [K06816]
  NRXN1 (135987787): neurexin [K07377]
  NRXN3 (135988799): neurexin [K07377]
  136002786: neurexin [K07377]
  136002805: neurexin [K07377]
  NLGN4X (135988201): neuroligin [K07378]
  NLGN1 (135991350): neuroligin [K07378]
  NLGN3 (135993365): neuroligin [K07378]
  135999886: neuroligin [K07378]
  136002669: neuroligin [K07378]
  CNTNAP1 (135997918): contactin associated protein 1 [K07379]
  CNTNAP2 (135984869): contactin associated protein-like 2 [K07380]
  NTNG1 (136002161): netrin-G1 [K07522]
  LRRC4C (135989551): netrin-G1 ligand [K07523]
  SDC3 (135997783): syndecan 3 [K16337]
  SDC4 (135994675): syndecan 4 [K16338]
  NTNG2 (135996482): netrin-G2 [K16359]
  LRRC4B (136001246): netrin-G3 ligand [K16360]
  VSIR (135990971): V-type immunoglobulin domain-containing suppressor of T-cell activation [K23268]
  SLITRK1 (135997166): SLIT and NTRK-like protein 1 [K25832]
  SLITRK2 (135993430): SLIT and NTRK-like protein 2 [K25833]
  SLITRK3 (135991462): SLIT and NTRK-like protein 3 [K25834]
  SLITRK6 (135988533): SLIT and NTRK-like protein 6 [K25837]
  JAML (135998894): junctional adhesion molecule-like [K28137]
